Urate degradation in Phaseolus vulgaris

Class: Purine metabolism. Proteins placed by automatic annotation (unreviewed entries).

Sub-pathway: (S)-allantoin from urate
Step 1 of 3: factor independent urate hydroxylase (EC 1.7.3.3). Genes: U5TZF4, PHAVU_007G234300g (V7BK01)
  urate + O2 + H2O = 5-hydroxyisourate + H2O2 [RHEA:21368]
